EMBL GEMs Porphyrobacter tepidarius DSM 10594: Methionine Metabolism
Organism: Porphyrobacter tepidarius DSM 10594
13 reactions and 14 genes.
The model file names no subsystems; reactions are grouped by the subsystem or pathway that their identifiers have in BiGG, VMH, KEGG or MetaCyc, so a group may be only a fragment of its pathway.

1. Homoserine O trans acetylase (HSERTA), EC 2.3.1.31
   Acetyl-CoA + L-Homoserine ⇌ CoA + O Acetyl L homoserine  (cytosol)
   Genes: WP_086617870.1 and WP_086617871.1

2. Metb1 (METB1), EC 2.5.1.48
   L-Cysteine + O Acetyl L homoserine → Acetate + L-Cystathionine + H+  (cytosol)

3. Cystathionine b-lyase (CYSTL), EC 4.4.1.8
   L-Cystathionine + H2O → L-Homocysteine + Ammonium + Pyruvate  (cytosol)
   Genes: WP_086616961.1

4. Adenosylhomocysteinase (AHCi), EC 3.3.1.1
   S-Adenosyl-L-homocysteine + H2O ⇌ Adenosine + L-Homocysteine  (cytosol)
   Genes: WP_086619775.1

5. Homocysteine S-methyltransferase (HCYSMT), EC 2.1.1.10
   S-Adenosyl-L-methionine + L-Homocysteine → S-Adenosyl-L-homocysteine + H+ + L-Methionine  (cytosol)
   Genes: WP_086618028.1

6. Methionine adenosyltransferase (METAT), EC 2.5.1.6
   ATP + H2O + L-Methionine → S-Adenosyl-L-methionine + Phosphate + Diphosphate  (cytosol)
   Genes: WP_086617661.1

7. Methionine g lyase (METGL), EC 4.4.1.11
   H2O + L-Methionine → 2-Oxobutanoate + Ammonium + Methanethiol  (cytosol)
   Genes: WP_086619066.1

8. Methionine oxidation (spontaneous) (METOX1s)
   Hydrogen peroxide + L-Methionine → H2O + L-Methionine Sulfoxide  (cytosol)
   Genes: none (spontaneous)

9. L-methionine-S-oxide reductase (METSOXR1), EC 1.8.4.14
   L-Methionine Sulfoxide + Reduced thioredoxin → H2O + L-Methionine + Oxidized thioredoxin  (cytosol)
   Genes: WP_086617864.1 or WP_086618210.1 or (WP_086618009.1 and WP_086619767.1)

10. Methionine oxidation 2 (spontaneous) (METOX2s)
   Hydrogen peroxide + L-Methionine → H2O + L-methionine-R-sulfoxide  (cytosol)
   Genes: none (spontaneous)

11. L-methionine-R-sulfoxide reductase (METSOXR2), EC 1.8.4.14
   L-methionine-R-sulfoxide + Reduced thioredoxin → H2O + L-Methionine + Oxidized thioredoxin  (cytosol)
   Genes: WP_086617864.1 or (WP_086617864.1 and WP_086619767.1) or (WP_086618226.1 and WP_086619767.1)

12. Methionine synthase (METS), EC 2.1.1.13
   5-Methyltetrahydrofolate + L-Homocysteine → H+ + L-Methionine + 5,6,7,8-Tetrahydrofolate  (cytosol)
   Genes: WP_086618042.1 or WP_086618920.1

13. METS (METS_1), EC 2.1.1.13
   5-Methyltetrahydrofolate + L-Homocysteine → L-Methionine + 5,6,7,8-Tetrahydrofolate  (cytosol)
   Genes: WP_086618042.1 or WP_086618920.1

Genes: WP_086619775.1, WP_086616961.1, WP_086618028.1, WP_086617870.1, WP_086617871.1, WP_086617661.1, WP_086619066.1, WP_086618042.1, WP_086618920.1, WP_086617864.1, WP_086618210.1, WP_086618009.1, WP_086619767.1, WP_086618226.1